A KEGG organism pathway
Organism: Shewanella khirikhana (Prokaryotes > Bacteria > other Gammaproteobacteria > Shewanella)
Derived from the reference map by orthology, which does not show that the pathway is active here.

Reactions:
Benzoyl phosphate => Benzoate. Benzoyl phosphate + H2O <=> Benzoate + Orthophosphate (R01421, EC 3.6.1.7). Catalysed by acylphosphatase: acyP (STH12_00898).
Phenol => 4-Hydroxybenzoate. 4-Hydroxybenzoate <=> Phenol + CO2 (R01238, EC 4.1.1.61). Catalysed by flavin prenyltransferase: STH12_00291.
Benzamide => Benzoate. Benzamide + H2O <=> Benzoate + Ammonia (R05590, EC 3.5.1.4). Catalysed by amidase: mdlY_1 (STH12_02317), mdlY_2 (STH12_04122).

Name of this pathway: Aminobenzoate degradation - Shewanella khirikhana
KEGG pathway skh00627
Class: Metabolism > Xenobiotics biodegradation and metabolism
